Organism: Enterobius vermicularis. Proteins placed by automatic annotation (unreviewed entries).

Member: thymidylate synthase (EC 2.1.1.45). Genes: EVEC_LOCUS2968 (A0A0N4V035)
  dUMP + (6R)-5,10-methylene-5,6,7,8-tetrahydrofolate = 7,8-dihydrofolate + dTMP [RHEA:12104]

Pathway: dTTP biosynthesis (pyrimidine metabolism) in Enterobius vermicularis.
